One subsystem of AGORA2 Barnesiella viscericola DSM 18177, a genome-scale metabolic model of Barnesiella viscericola DSM 18177, version 2.01: 4 reactions and 3 genes.

1. Acetylornithine deacetylase, reversible, EC 3.5.1.14, 3.5.1.16
   N(2)-acetyl-L-ornithine + Water ⇌ Acetate + Ornithine  (cytosol)
   Genes: BARVI_RS07970

2. ornithine carbamoyltransferase, EC 2.1.3.3
   Carbamoyl phosphate + Ornithine ⇌ L-citrulline + proton + hydrogenphosphate  (cytosol)
   Genes: BARVI_RS08315

3. N-acetyl-g-glutamyl-phosphate reductase, EC 1.2.1.38
   2-acetamido-5-oxopentanoate + Nicotinamide adenine dinucleotide phosphate + hydrogenphosphate ⇌ N-acetyl-L-gamma-glutamyl phosphate(3-) + proton + Nicotinamide adenine dinucleotide phosphate - reduced  (cytosol)
   Genes: argC

4. L-Glutamate 5-Semialdehyde Dehydratase (Spontaneous)
   L-Glutamate 5-semialdehyde → 1-Pyrroline-5-carboxylate + Water + proton  (cytosol)

Subsystem: Urea cycle